A KEGG organism pathway
Organism: Phocoenobacter atlanticus (Prokaryotes > Bacteria > other Gammaproteobacteria > Phocoenobacter)
Genes are placed on KEGG's reference pathway by orthology. The organism may not use every step.

Interactions and regulation (reference wiring, genes placed by orthology)
L-Arginine is linked to the complex of artP + artQ + artM + KGI96_05945 [artI] (relation type not given).
Spermidine/Putrescine is linked to the complex of potA + potB + potC + KGI96_06090 [potD]/KGI96_11035 [potD] (relation type not given).
Thiamine is linked to the complex of thiQ + thiP + thiB (relation type not given).
Fe3+ is linked to the complex of fbpC/KGI96_01465 [afuC] + KGI96_00705 [afuB]/KGI96_01460 [afuB] + KGI96_00710 [afuA]/KGI96_00715 [afuA]/KGI96_02590 [afuA] (relation type not given).
Molybdate is linked to the complex of KGI96_05530 [modC] + modB + modA (relation type not given).
Lipoprotein is linked to the complex of lolD + lolE/KGI96_01505 [lolC_E_F] (relation type not given).
Lipopolysaccharide is linked to the complex of lptB + lptG (relation type not given).
Heme is linked to the complex of ccmA + ccmB + KGI96_02665 [ccmC] (relation type not given).
Maltose/Maltodextrin is linked to the complex of malK + malG + malF (relation type not given).
Galactose oligosaccharide/Cyclomaltodextrin/Maltodextrin is linked to malK (relation type not given).
Mannitol/D-Sorbitol is linked to malK (relation type not given).
D-Methionine is linked to the complex of metN + KGI96_06410 [metI] + KGI96_06405 [metQ] (relation type not given).
Oligopeptide is linked to the complex of KGI96_07825 [oppF] + oppC + oppB + KGI96_07840 [oppA] (relation type not given).
Dipeptide/Heme/5-Aminolevulinate is linked to the complex of KGI96_00275 [dppC] + KGI96_00270 [dppB] + KGI96_00265 [dppA]/KGI96_02295 [dppA] (relation type not given).
alpha,alpha-Trehalose/Maltose is linked to malK (relation type not given).
Phospholipid is linked to the complex of mlaF + mlaE + mlaC + mlaD + KGI96_00250 [mlaB] (relation type not given).
Zinc cation is linked to the complex of znuC + znuB + znuA (relation type not given).
Fe2+/Manganese is linked to the complex of KGI96_06395 [sitB] + KGI96_06385 [sitD] + KGI96_06390 [sitC] + KGI96_06400 [sitA] (relation type not given).
Methyl beta-D-galactoside is linked to the complex of mglA + mglC + mglB (relation type not given).
D-Xylose is linked to the complex of KGI96_10715 [xylG] + KGI96_10710 [xylH] + xylF (relation type not given).
AI-2/D-Ribose/D-Xylose is linked to the complex of KGI96_09195 [rbsA]/KGI96_10565 [rbsA] + KGI96_09200 [rbsC]/KGI96_10560 [rbsC] + KGI96_09205 [rbsB]/KGI96_10555 [rbsB] (relation type not given).
Biotin is linked to the complex of KGI96_03180 [bioN] + KGI96_03185 [bioM] + KGI96_03175 [bioY] (relation type not given).
AI-2 is linked to the complex of lsrA + KGI96_03280 [lsrD] + lsrC + lsrB (relation type not given).
Biotin is linked to KGI96_03175 [bioY] (relation type not given).
myo-Inositol is linked to the complex of KGI96_00660 [inositol transport system ATP-binding protein] + KGI96_00665 [inositol transport system permease protein] + KGI96_00650 [inositol transport system substrate-binding protein]/KGI96_00655 [inositol transport system substrate-binding protein] (relation type not given).

Genes
modA (KGI96_05520): molybdate ABC transporter substrate-binding protein [K02020]
modB (KGI96_05525): molybdate ABC transporter permease subunit [K02018]
KGI96_05530: ATP-binding cassette domain-containing protein [K02017; EC 7.3.2.5]
KGI96_00710: ABC transporter substrate-binding protein [K02012]
KGI96_00715: ABC transporter substrate-binding protein [K02012]
KGI96_02590: Fe(3+) ABC transporter substrate-binding protein [K02012]
KGI96_00705: iron ABC transporter permease [K02011]
KGI96_01460: iron ABC transporter permease [K02011]
fbpC (KGI96_00700): ferric ABC transporter ATP-binding protein [K02010; EC 7.2.2.7]
KGI96_01465: ABC transporter ATP-binding protein [K02010; EC 7.2.2.7]
thiB (KGI96_07860): thiamine ABC transporter substrate binding subunit [K02064]
thiP (KGI96_07170): thiamine/thiamine pyrophosphate ABC transporter permease ThiP [K02063]
thiQ (KGI96_07175): thiamine ABC transporter ATP-binding protein [K02062; EC 7.6.2.15]
KGI96_06090: extracellular solute-binding protein [K11069]
KGI96_11035: extracellular solute-binding protein [K11069]
potC (KGI96_06200): spermidine/putrescine ABC transporter permease PotC [K11070]
potB (KGI96_06205): spermidine/putrescine ABC transporter permease PotB [K11071]
potA (KGI96_06210): spermidine/putrescine ABC transporter ATP-binding protein PotA [K11072; EC 7.6.2.11]
malF (KGI96_06840): maltose ABC transporter permease MalF [K10109]
malG (KGI96_06845): maltose ABC transporter permease MalG [K10110]
malK (KGI96_06830): maltose/maltodextrin ABC transporter ATP-binding protein MalK [K10111; EC 7.5.2.-]
mlaC (KGI96_00245): phospholipid-binding protein MlaC [K07323]
mlaD (KGI96_00240): outer membrane lipid asymmetry maintenance protein MlaD [K02067]
mlaE (KGI96_00235): lipid asymmetry maintenance ABC transporter permease subunit MlaE [K02066]
KGI96_00250: STAS domain-containing protein [K07122]
mlaF (KGI96_00230): phospholipid ABC transporter ATP-binding protein MlaF [K02065]
KGI96_09205: ABC transporter substrate-binding protein [K10439]
KGI96_10555: substrate-binding domain-containing protein [K10439]
KGI96_09200: ABC transporter permease [K10440]
KGI96_10560: ABC transporter permease [K10440]
KGI96_09195: sugar ABC transporter ATP-binding protein [K10441; EC 7.5.2.7]
KGI96_10565: sugar ABC transporter ATP-binding protein [K10441; EC 7.5.2.7]
rbsD (KGI96_08645): D-ribose pyranase [K06726; EC 5.4.99.62]
mglB (KGI96_02045): galactose/glucose ABC transporter substrate-binding protein MglB [K10540]
mglC (KGI96_02035): galactose/methyl galactoside ABC transporter permease MglC [K10541]
mglA (KGI96_02040): galactose/methyl galactoside ABC transporter ATP-binding protein MglA [K10542; EC 7.5.2.11]
xylF (KGI96_10720): D-xylose ABC transporter substrate-binding protein [K10543]
KGI96_10710: sugar ABC transporter permease [K10544]
KGI96_10715: xylose ABC transporter ATP-binding protein [K10545; EC 7.5.2.10]
KGI96_00650: sugar ABC transporter substrate-binding protein [K17213]
KGI96_00655: sugar ABC transporter substrate-binding protein [K17213]
KGI96_00665: ABC transporter permease [K17214]
KGI96_00660: sugar ABC transporter ATP-binding protein [K17215]
KGI96_05945: lysine/arginine/ornithine ABC transporter substrate-binding protein [K09997]
artM (KGI96_05955): arginine ABC transporter permease ArtM [K09998]
artQ (KGI96_05950): arginine ABC transporter permease ArtQ [K09999]
artP (KGI96_05940): arginine ABC transporter ATP-binding protein ArtP [K10000; EC 7.4.2.1]
KGI96_06405: MetQ/NlpA family lipoprotein [K02073]
KGI96_06410: ABC transporter permease [K02072]
metN (KGI96_06415): methionine ABC transporter ATP-binding protein MetN [K02071]
KGI96_07840: oligopeptide ABC transporter substrate-binding protein OppA [K15580]
oppB (KGI96_07835): oligopeptide ABC transporter permease OppB [K15581]
oppC (KGI96_07830): oligopeptide ABC transporter permease OppC [K15582]
KGI96_07825: ABC transporter ATP-binding protein [K10823]
KGI96_00265: ABC transporter substrate-binding protein [K12368]
KGI96_02295: ABC transporter substrate-binding protein [K12368]
KGI96_00270: ABC transporter permease subunit [K12369]
KGI96_00275: ABC transporter permease subunit [K12370]
KGI96_02860: ABC transporter substrate-binding protein [K19226]
KGI96_02865: ABC transporter permease subunit [K19227]
KGI96_02870: ABC transporter permease subunit [K19228]
KGI96_02875: ATP-binding cassette domain-containing protein [K19229]
KGI96_07105: ATP-binding cassette domain-containing protein [K19230]
znuA (KGI96_08995): zinc ABC transporter substrate-binding protein ZnuA [K09815]
znuB (KGI96_03075): zinc ABC transporter permease subunit ZnuB [K09816]
znuC (KGI96_03080): zinc ABC transporter ATP-binding protein ZnuC [K09817; EC 7.2.2.20]
KGI96_06400: metal ABC transporter substrate-binding protein [K11604]
KGI96_06390: metal ABC transporter permease [K11605]
KGI96_06385: metal ABC transporter permease [K11606]
KGI96_06395: ATP-binding cassette domain-containing protein [K11607]
KGI96_03175: biotin transporter BioY [K03523]
KGI96_03180: energy-coupling factor transporter transmembrane protein EcfT [K16783]
KGI96_03185: ATP-binding cassette domain-containing protein [K16784; EC 7.6.2.-]
lsrB (KGI96_03275): autoinducer 2 ABC transporter substrate-binding protein LsrB [K10555]
lsrC (KGI96_03285): autoinducer 2 ABC transporter permease LsrC [K10556]
KGI96_03280: autoinducer 2 import system permease LsrD [K10557]
lsrA (KGI96_03290): autoinducer 2 ABC transporter ATP-binding protein LsrA [K10558]
KGI96_01505: lipoprotein-releasing ABC transporter permease subunit [K09808]
lolE (KGI96_05350): lipoprotein-releasing ABC transporter permease subunit LolE [K09808]
lolD (KGI96_05355): lipoprotein-releasing ABC transporter ATP-binding protein LolD [K09810; EC 7.6.2.-]
ccmD (KGI96_02670): heme exporter protein CcmD [K02196]
KGI96_02665: heme ABC transporter permease [K02195]
ccmB (KGI96_02660): heme exporter protein CcmB [K02194]
ccmA (KGI96_02655): cytochrome c biogenesis heme-transporting ATPase CcmA [K02193; EC 7.6.2.5]
lptG (KGI96_06155): LPS export ABC transporter permease LptG [K11720]
lptB (KGI96_08465): LPS export ABC transporter ATP-binding protein [K06861; EC 7.5.2.5]
ftsX (KGI96_00285): permease-like cell division protein FtsX [K09811]
ftsE (KGI96_00280): cell division ATP-binding protein FtsE [K09812]
KGI96_03035: ABC transporter ATP-binding protein [K14698; EC 7.-.-.-]
KGI96_03030: ABC transporter ATP-binding protein [K14699; EC 7.-.-.-]
msbA (KGI96_01720): lipid A ABC transporter ATP-binding protein/permease MsbA [K11085; EC 7.5.2.6]
KGI96_00835: ABC transporter ATP-binding protein [K18893]
KGI96_03400: ATP-binding cassette domain-containing protein [K12541]
cydC (KGI96_05490): cysteine/glutathione ABC transporter ATP-binding protein/permease CydC [K16012]
cydD (KGI96_05485): cysteine/glutathione ABC transporter permease/ATP-binding protein CydD [K16013]
KGI96_01180: MacB family efflux pump subunit [K05685; EC 7.6.2.-]

The pathway described above: ABC transporters - Phocoenobacter atlanticus
KEGG pathway patl02010
Class: Environmental Information Processing > Membrane transport
